Glycerophospholipid metabolism - Exiguobacterium antarcticum
KEGG pathway ean00564
Organism: Exiguobacterium antarcticum (Prokaryotes > Bacteria > Bacilli > Exiguobacterium)
Derived from the reference map by orthology, which does not show that the pathway is active here.
Class: Metabolism > Lipid metabolism

[Phosphatidylethanolamine (PE) biosynthesis, PA => PS => PE (module M00093, complete in this genome)]
1) Phosphatidate => CDP-diacylglycerol. CTP + Phosphatidate <=> Diphosphate + CDP-diacylglycerol (R01799, EC 2.7.7.41). Catalysed by phosphatidate cytidylyltransferase: cdsA (Eab7_1697).
2) CDP-diacylglycerol => Phosphatidylserine. CDP-diacylglycerol + L-Serine <=> CMP + Phosphatidylserine (R01800, EC 2.7.8.8). Catalysed by CDP-diacylglycerol---serine O-phosphatidyltransferase: pssA (Eab7_0716).
3) Phosphatidylserine => Phosphatidylethanolamine. Phosphatidylserine <=> Phosphatidylethanolamine + CO2 (R02055, EC 4.1.1.65). Catalysed by phosphatidylserine decarboxylase: psd (Eab7_0733).

[Further reactions]
  1,2-Diacyl-sn-glycerol => Phosphatidate. ATP + 1,2-Diacyl-sn-glycerol <=> ADP + Phosphatidate (R02240, EC 2.7.1.107). Catalysed by diacylglycerol kinase (ATP): Eab7_2352.
  sn-Glycero-3-phosphocholine => sn-Glycerol 3-phosphate + Choline. sn-Glycero-3-phosphocholine + H2O <=> Choline + sn-Glycerol 3-phosphate (R01030, EC 3.1.4.46). Catalysed by glycerophosphoryl diester phosphodiesterase: glpQ (Eab7_1510).
  sn-Glycerol 3-phosphate <=> Glycerone phosphate. sn-Glycerol 3-phosphate + NAD+ <=> Glycerone phosphate + NADH + H+ (R00842, EC 1.1.1.94). Catalysed by glycerol-3-phosphate dehydrogenase (NAD(P)+): gpsA (Eab7_1654).
  1-Acyl-sn-glycerol 3-phosphate => Phosphatidate. Phosphatidate + CoA <=> 1-Acyl-sn-glycerol 3-phosphate + Acyl-CoA (R02241, EC 2.3.1.51). Catalysed by 1-acyl-sn-glycerol-3-phosphate acyltransferase: Eab7_1657, plsC (Eab7_0588).
  sn-Glycerol 1-phosphate => Heptaprenylglyceryl phosphate. sn-Glycerol 1-phosphate + all-trans-Heptaprenyl diphosphate <=> Heptaprenylglyceryl phosphate + Diphosphate (R12699, EC 2.5.1.-). Catalysed by heptaprenylglyceryl phosphate synthase: pcrB (Eab7_0439).
  Heptaprenylglycerol => Diacetylheptaprenylglycerol. Heptaprenylglycerol + 2 Acetyl-CoA <=> Diacetylheptaprenylglycerol + 2 CoA (R12701, EC 2.3.1.-). Catalysed by heptaprenylglycerol acetyltransferase: Eab7_2252.
  sn-Glycerol 3-phosphate <=> Glycerone phosphate. sn-Glycerol 3-phosphate + NADP+ <=> Glycerone phosphate + NADPH + H+ (R00844, EC 1.1.1.94). Catalysed by glycerol-3-phosphate dehydrogenase (NAD(P)+): gpsA.
  sn-Glycerol 3-phosphate <=> Glycerone phosphate. sn-Glycerol 3-phosphate + FAD <=> Glycerone phosphate + FADH2 (R00848, EC 1.1.5.3). Catalysed by glycerol-3-phosphate dehydrogenase: glpD (Eab7_0193), glpD (Eab7_0689).
  sn-Glycerol 3-phosphate => CDP-glycerol. CTP + sn-Glycerol 3-phosphate <=> Diphosphate + CDP-glycerol (R00856, EC 2.7.7.39). Catalysed by glycerol-3-phosphate cytidylyltransferase: tagD (Eab7_0567).
  sn-Glycerol 3-phosphate => 1-Acyl-sn-glycerol 3-phosphate. Acyl phosphate + sn-Glycerol 3-phosphate <=> 1-Acyl-sn-glycerol 3-phosphate + Orthophosphate (R12241, EC 2.3.1.275). Catalysed by acyl phosphate:glycerol-3-phosphate acyltransferase: plsY (Eab7_1111).
  sn-Glycero-3-phosphoethanolamine => Ethanolamine + sn-Glycerol 3-phosphate. sn-Glycero-3-phosphoethanolamine + H2O <=> Ethanolamine + sn-Glycerol 3-phosphate (R01470, EC 3.1.4.46). Catalysed by glycerophosphoryl diester phosphodiesterase: glpQ.
  CDP-diacylglycerol => Phosphatidylglycerophosphate. CDP-diacylglycerol + sn-Glycerol 3-phosphate <=> CMP + Phosphatidylglycerophosphate (R01801, EC 2.7.8.5). Catalysed by CDP-diacylglycerol---glycerol-3-phosphate 3-phosphatidyltransferase: Eab7_0996.
  Phosphatidylglycerol => Cardiolipin. 2 Phosphatidylglycerol <=> Cardiolipin + Glycerol (R07390, EC 2.7.8.-). Catalysed by cardiolipin synthase A/B: pld (Eab7_1320), cls (Eab7_1894), cls1 (Eab7_0675), Eab7_1191.

[Modules complete in this genome]
  Phosphatidylethanolamine (PE) biosynthesis, PA => PS => PE (M00093)
